# Atrazine degradation - Fusarium keratoplasticum
KEGG pathway fkr00791
Organism: Fusarium keratoplasticum (Eukaryotes > Fungi > Ascomycetes > Sordariomycetes)
Genes are placed on KEGG's reference pathway by orthology. The organism may not use every step.
Class: Metabolism > Xenobiotics biodegradation and metabolism

[Reactions]
- Cyanamide => Urea. Urea <=> Cyanamide + H2O (R00778, EC 4.2.1.69). Catalysed by cyanamide hydratase: NCS57_01291500, NCS57_01363100.
- Urea => CO2. Urea + H2O <=> CO2 + 2 Ammonia (R00131, EC 3.5.1.5). Catalysed by urease: NCS57_00149800, NCS57_01484700.
- Urea => Urea-1-carboxylate. ATP + Urea + HCO3- <=> ADP + Orthophosphate + Urea-1-carboxylate (R00774, EC 6.3.4.6). Catalysed by urea/guanidine carboxylase: NCS57_00909300; urea carboxylase / allophanate hydrolase: NCS57_00688700.
- Urea-1-carboxylate => CO2. Urea-1-carboxylate + H2O <=> 2 CO2 + 2 Ammonia (R00005, EC 3.5.1.54). Catalysed by urea carboxylase / allophanate hydrolase: NCS57_00688700.
- Urea => HCO3-. Urea + 2 H2O <=> HCO3- + 2 Ammonia (R13420, EC 3.5.1.5). Catalysed by urease: NCS57_00149800, NCS57_01484700.
- ATP + Guanidine + HCO3- <=> ADP + Orthophosphate + Carboxyguanidine (R13626, EC 6.3.4.26). Catalysed by urea/guanidine carboxylase: NCS57_00909300.
